costunolide biosynthesis

Organism: Brassica rapa FPsc
Source: Brapa_FPscCyc table of 20180702 (computationally predicted pathway/genome database)
The source copy stores no step order; order and directions below are inferred from shared metabolites.

Reactions in order:
1. (2E,6E)-farnesyl diphosphate => (+)-(R)-germacrene-A + diphosphate (EC 4.2.3.23; RXN-11527)
   no enzyme is linked to this step in the database
2. (+)-(R)-germacrene-A + dioxygen + a reduced [NADPH-hemoprotein reductase] => germacra-1(10),4,11(13)-trien-12-ol + H2O + an oxidized [NADPH-hemoprotein reductase] (RXN-8962)
   enzyme: germacrene A oxidase, encoded by Brara.I03619
3. germacra-1(10),4,11(13)-trien-12-ol + a reduced [NADPH-hemoprotein reductase] + dioxygen => germacra-1(10),4,11(13)-trien-12-al + an oxidized [NADPH-hemoprotein reductase] + 2 H2O (RXN-8969)
   enzyme: germacrene A alcohol dehydrogenase, encoded by Brara.I03619
4. germacra-1(10),4,11(13)-trien-12-al + dioxygen + a reduced [NADPH-hemoprotein reductase] => germacrene acid + an oxidized [NADPH-hemoprotein reductase] + H2O + H+ (RXN-8970)
   enzyme: germacrene A alcohol dehydrogenase, encoded by Brara.I03619
5. germacrene acid + a reduced [NADPH-hemoprotein reductase] + dioxygen => 8β-hydroxy-germacra-1(10),4,11(13)-trien-12-oate + an oxidized [NADPH-hemoprotein reductase] + H2O (EC 1.14.14.168; RXN-15460)
   no enzyme is linked to this step in the database
6. 8β-hydroxy-germacra-1(10),4,11(13)-trien-12-oate => costunolide (RXN-15461)
   no enzyme is linked to this step in the database
7. germacrene acid + a reduced [NADPH-hemoprotein reductase] + dioxygen => 6α-hydroxy-germacra-1(10),4,11(13)-trien-12-oate + an oxidized [NADPH-hemoprotein reductase] + H2O (RXN-15458)
   enzyme: germacrene A acid 6-hydroxylase, encoded by Brara.C00229, Brara.J02623, Brara.J02624
   follows step 4
8. 6α-hydroxy-germacra-1(10),4,11(13)-trien-12-oate + H+ => costunolide + H2O (RXN-15459; spontaneous)
9. germacrene acid + dioxygen + a reduced [NADPH-hemoprotein reductase] + H+ => costunolide + 2 H2O + an oxidized [NADPH-hemoprotein reductase] (EC 1.14.14.150; RXN-8971)
   enzyme: costunolide synthase, encoded by Brara.B03646, Brara.C00229, Brara.J02623, Brara.J02624
   follows step 4

Genes (5): Brara.I03619, Brara.C00229, Brara.J02623, Brara.J02624, Brara.B03646

Identifier: PWY-6540
Pathway class: Sesquiterpene Lactone Biosynthesis
Expected taxonomic range: Viridiplantae; cellular organisms
Expected taxonomic range: Viridiplantae; cellular organisms
References: PMID 12127586, 12011356, 11299372, 20351109

Summary (from the reference record of this pathway):
Chicory roots contain a number of bitter-tasting compounds called sesquiterpene lactones which are postulated to originate from a common germacranolide, (+)-costunolide. Sesquiterpenoid lactones are a major class of plant secondary metabolites mainly found in Asteraceae. The sesquiterpene lactones in chicory act as antifeedants towards insects and also suspected to act as antifungal and antibacterial agents. Several thousand sesquiterpenoid lactones are known, all of them contain either guaiane, eudesmane, or a germacrane structure of which (+)-costunolide is structurally the simplest and is generally accepted as the parent compound of guaianolides, eudesmanolides, or germacranolides [PMID 12011356]. Cichorium intybus roots are baked, ground and used as a coffee additive or substitute during times of coffee unavailability. Chicory leaves are used in Mediterranean cuisine, known as Belgium endive or French endive. Most of the enzymatic steps of costunolide biosynthesis I have been experimentally proven, and the cloning of the respective genes are underway [PMID 12011356], [PMID 11299372]. In Chicory the most abundant lactones are guaianolides called lactucin and lactucopicrin. The biosynthesis of lactucin is suggested to occur via the (+)-costunolide pathway. costunolide biosynthesis II pathway differs from costunolide biosynthesis I as three of its steps are catalyzed by the same enzyme namely, germacrene A oxidase (GAO1). This pathway is evolutionarily conserved in the three main subfamilies of Asteraceae as well as the basal phyllogenetic species; Barnadesia spinosa. The authors demonstrated the capacity of GAO1 enzymes to catalyze the non-natural substrate amphordiene to artemisinic acid. The amorphodiene oxidase enzyme showed little activity towards the oxidation of germacrene A, indicating that the ancestral GAO1 retained catalytic plasticity, where as the diverged AMO1 had lost that capacity [PMID 20351109].
